L-methionine biosynthesis via de novo pathway in Muricoccus roseus

Class: Amino-acid biosynthesis. Proteins placed by automatic annotation (unreviewed entries).

Sub-pathway: L-homocysteine from O-succinyl-L-homoserine
Step 1 of 1. Genes: metZ (SAMN02745194_00330, A0A1M6B1X3)
  O-succinyl-L-homoserine + hydrogen sulfide = L-homocysteine + succinate [RHEA:27826]

Sub-pathway: L-homoserine from L-aspartate
Step 1 of 3: aspartate kinase (EC 2.7.2.4). Genes: SAMN02745194_04413 (A0A1M6QIE9)
  L-aspartate + ATP = 4-phospho-L-aspartate + ADP [RHEA:23776]
Step 2 of 3: aspartate-semialdehyde dehydrogenase (EC 1.2.1.11). Genes: asd (SAMN02745194_03498, A0A1M6MJX1)
  L-aspartate 4-semialdehyde + phosphate + NADP(+) = 4-phospho-L-aspartate + NADPH + H(+) [RHEA:24284]

Sub-pathway: L-methionine from L-homocysteine (MetE route)
Step 1 of 1: 5-methyltetrahydropteroyltriglutamate--homocysteine S-methyltransferase (EC 2.1.1.14). Genes: metE (SAMN02745194_00086, A0A1M6ADM2)
  5-methyltetrahydropteroyltri-L-glutamate + L-homocysteine = tetrahydropteroyltri-L-glutamate + L-methionine [RHEA:21196]

Sub-pathway: L-methionine from L-homocysteine (MetH route)
Step 1 of 1: methionine synthase (EC 2.1.1.13). Genes: SAMN02745194_00225 (A0A1M6ARD5)
  (6S)-5-methyl-5,6,7,8-tetrahydrofolate + L-homocysteine = (6S)-5,6,7,8-tetrahydrofolate + L-methionine [RHEA:11172]

Sub-pathway: O-acetyl-L-homoserine from L-homoserine
Step 1 of 1: homoserine O-acetyltransferase (EC 2.3.1.31). Genes: metXA (SAMN02745194_00952, A0A1M6DHZ8)
  L-homoserine + acetyl-CoA = O-acetyl-L-homoserine + CoA [RHEA:13701]

Not placed at a step:
Other members. Genes: SAMN02745194_03096 (A0A1M6L9R9)
